Organism: Corynebacterium maris DSM 45190. Proteins placed by automatic annotation (unreviewed entries).

Sub-pathway: FAD from FMN
Step 1 of 1: FAD synthase (EC 2.7.7.2); riboflavin kinase (EC 2.7.1.26). Genes: B841_07955 (S5SV51)
  FMN + ATP + H(+) = FAD + diphosphate [RHEA:17237]
  riboflavin + ATP = FMN + ADP + H(+) [RHEA:14357]

Pathway: FAD biosynthesis (cofactor biosynthesis) in Corynebacterium maris DSM 45190.
